# Toxoplasmosis - Symphalangus syndactylus (siamang)
KEGG pathway ssyn05145
Organism: Symphalangus syndactylus (siamang) (Eukaryotes > Animals > Mammals > Primates)
Genes are placed on KEGG's reference pathway by orthology. The organism may not use every step.
Class: Human Diseases > Infectious disease: parasitic

Toxoplasma gondii is an obligate intracellular parasite that is prevalent worldwide. The tachyzoite form acquired by oral ingestion downmodulates proinflammatory signaling pathways via various mechanisms. During early infection, nuclear translocation of NFkB is temporally blocked and p38 MAPK phosphorylation is prevented, suppressing IL-12 production. Another pathway for IL-12 induction occurs through CCR5 dependent pathway, but parasitic induction of an eicosanoid LXA4 contributes to the downregulation of IL-12. Direct activation of STAT3 by the parasite enhance anti-inflammatory function of IL-10 and TGF beta. T. gondii can cause lifelong chronic infection by establishing an anti-apoptotic environment through induction of bcl-2 or IAPs and by redirecting LDL-mediated cholesterol transport to scavenge nutrients from the host.

## Interactions and regulation (reference wiring, genes placed by orthology)
* IFNG binds IFNGR1/IFNGR2.
* IFNGR1/IFNGR2 binds JAK1/JAK2.
* JAK1/JAK2 activates STAT1 by phosphorylation.
* STAT1 activates CIITA.
* STAT1 induces expression of IRGM and NOS2.
* CIITA induces expression of 129472866 [MHC2] group (129472866 [MHC2], 129472868 [MHC2], 129472884 [MHC2], 129472885 [MHC2], 129472887 [MHC2], 129472888 [MHC2], 129473012 [MHC2], 129473013 [MHC2], 129473271 [MHC2], 129473394 [MHC2], 129473399 [MHC2], 129473414 [MHC2], 129473425 [MHC2], 134735693 [MHC2]).
* LY96 binds TLR4.
* TLR4 activates MYD88.
* MYD88 activates IRAK1/IRAK4.
* IRAK1/IRAK4 activates TRAF6.
* TRAF6 activates the complex of TAB1/TAB2 + MAP3K7.
* SOCS1 inhibits JAK1/JAK2 by binding.
* LAMC1 group (LAMC1, LAMB1, LAMA1, LAMA2, LAMA3, LAMA5, LAMA4, LAMB2, LAMB3, LAMB4, LAMC2, LAMC3) binds ITGA6/ITGB1.
* HSPA8 group (HSPA8, HSPA6, 129473694 [HSPA1_6_8], 129473695 [HSPA1_6_8], 129473696 [HSPA1_6_8]) binds TLR2.
* TLR2 activates MYD88.
* MAP3K7 activates MAP2K3/MAP2K6 and CHUK/IKBKB/IKBKG by phosphorylation.
* MAP3K7 indirectly activates MAPK8/MAPK9/MAPK10 and MAPK1/MAPK3 by phosphorylation.
* MAP2K3/MAP2K6 activates MAPK12 group (MAPK12, MAPK11, MAPK13, MAPK14) by phosphorylation.
* CHUK/IKBKB/IKBKG phosphorylates NFKBIA/NFKBIB.
* NFKBIA/NFKBIB dissociates from NFKB1/RELA.
* NFKB1/RELA induces expression of NOS2, IL12A/IL12B, TNF, BCL2/BCL2L1 and BIRC2 group (BIRC2, BIRC3, XIAP, BIRC7).
* BIRC2 group inhibits CASP9 and CASP3.
* CASP9 activates CASP3.
* CD40LG binds CD40.
* CD40 indirectly induces expression of IL12A/IL12B.
* GNAI2 group (GNAI2, GNAI1, GNAI3, GNAO1) indirectly activates PIK3CG/PIK3R5/PIK3R6.
* PIK3CG/PIK3R5/PIK3R6 activates 129462537 [PDPK1]/129462538 [PDPK1] via Phosphatidylinositol-3,4,5-trisphosphate.
* 129462537 [PDPK1]/129462538 [PDPK1] activates AKT3/AKT2/AKT1 by phosphorylation.
* AKT3/AKT2/AKT1 inhibits BAD by phosphorylation.
* CYCS group (CYCS, 129457780 [CYC], 129464216 [CYC], 129473235 [CYC], 129476232 [CYC], 129479615 [CYC], 129484990 [CYC], 129487637 [CYC], 129488785 [CYC], 129492210 [CYC]) activates CASP9.
* CASP8 activates CASP3.
* PPIF activates CCR5.
* CCR5 activates GNAI2 group.
* GNAI2 group indirectly induces expression of IL12A/IL12B.
* ALOX5 is linked to Lipoxin A4 (relation type not given).
* IL10 binds IL10RA/IL10RB.
* IL10RA/IL10RB binds JAK1/TYK2.
* JAK1/TYK2 activates STAT3 by phosphorylation.
* STAT3 indirectly represses expression of IL12A/IL12B.

## Genes
* ALOX5 (129480864): arachidonate 5-lipoxygenase [K00461; EC 1.13.11.34]
* BAD (129460822): Bcl-2-antagonist of cell death [K02158]
* BCL2 (129492166): apoptosis regulator Bcl-2 [K02161]
* CASP3 (129481304): caspase 3 [K02187; EC 3.4.22.56]
* NFKB1 (129492054): nuclear factor NF-kappa-B p105 subunit [K02580]
* NFKBIB (129466672): NF-kappa-B inhibitor beta [K02581]
* TNF (129473430): tumor necrosis factor superfamily, member 2 [K03156]
* CD40 (129474730): tumor necrosis factor receptor superfamily member 5 [K03160]
* CD40LG (129476314): tumor necrosis factor ligand superfamily member 5 [K03161]
* TRAF6 (129484229): (RefSeq) TNF receptor-associated factor 6 isoform X1 [K03175; EC 2.3.2.27]
* 129473694: heat shock 70 kDa protein 1A isoform X2 [K03283]
* 129473695: heat shock 70 kDa protein 1-like [K03283]
* 129473696: heat shock 70 kDa protein 1A isoform X1 [K03283]
* HSPA8 (129479801): (RefSeq) heat shock cognate 71 kDa protein isoform X1 [K03283]
* HSPA6 (134733972): (RefSeq) heat shock 70 kDa protein 6 [K03283]
* CCR5 (129483072): C-C chemokine receptor type 5 [K04180]
* MAPK1 (129467682): mitogen-activated protein kinase 1/3 [K04371; EC 2.7.11.24]
* MAPK3 (129492526): mitogen-activated protein kinase 1/3 [K04371; EC 2.7.11.24]
* CASP8 (129488275): caspase 8 [K04398; EC 3.4.22.61]
* CASP9 (129472509): caspase 9 [K04399; EC 3.4.22.62]
* TAB1 (129468541): TAK1-binding protein 1 [K04403]
* TAB2 (129475068): TAK1-binding protein 2 [K04404]
* MAP3K7 (129470879): mitogen-activated protein kinase kinase kinase 7 [K04427; EC 2.7.11.25]
* MAP2K3 (129461583): mitogen-activated protein kinase kinase 3 [K04432; EC 2.7.12.2]
* MAP2K6 (129461683): mitogen-activated protein kinase kinase 6 [K04433; EC 2.7.12.2]
* MAPK8 (129480890): mitogen-activated protein kinase 8/9/10 (c-Jun N-terminal kinase) [K04440; EC 2.7.11.24]
* MAPK9 (129485903): mitogen-activated protein kinase 8/9/10 (c-Jun N-terminal kinase) [K04440; EC 2.7.11.24]
* MAPK10 (129492160): mitogen-activated protein kinase 8/9/10 (c-Jun N-terminal kinase) [K04440; EC 2.7.11.24]
* MAPK12 (129468569): p38 MAP kinase [K04441; EC 2.7.11.24]
* MAPK11 (129468570): p38 MAP kinase [K04441; EC 2.7.11.24]
* MAPK13 (129473645): p38 MAP kinase [K04441; EC 2.7.11.24]
* MAPK14 (129473646): p38 MAP kinase [K04441; EC 2.7.11.24]
* JAK2 (129490428): Janus kinase 2 [K04447; EC 2.7.10.2]
* AKT3 (129458783): RAC serine/threonine-protein kinase [K04456; EC 2.7.11.1]
* AKT2 (129466472): RAC serine/threonine-protein kinase [K04456; EC 2.7.11.1]
* AKT1 (129487386): RAC serine/threonine-protein kinase [K04456; EC 2.7.11.1]
* CHUK (129467595): inhibitor of nuclear factor kappa-B kinase subunit alpha [K04467; EC 2.7.11.10]
* GNAO1 (129457763): guanine nucleotide-binding protein G(o) subunit alpha [K04534]
* BCL2L1 (129474717): Bcl-2-like 1 (apoptosis regulator Bcl-X) [K04570]
* GNAI2 (129481247): guanine nucleotide-binding protein G(i) subunit alpha [K04630]
* GNAI1 (129484814): guanine nucleotide-binding protein G(i) subunit alpha [K04630]
* GNAI3 (134733802): guanine nucleotide-binding protein G(i) subunit alpha [K04630]
* IFNG (129459762): interferon gamma [K04687]
* STAT3 (129469416): signal transducer and activator of transcription 3 [K04692]
* SOCS1 (129462625): suppressor of cytokine signaling 1 [K04694]
* XIAP (129475801): E3 ubiquitin-protein ligase XIAP [K04725; EC 2.3.2.27]
* MYD88 (129484663): myeloid differentiation primary response protein MyD88 [K04729]
* IRAK1 (129475749): interleukin-1 receptor-associated kinase 1 [K04730; EC 2.7.11.1]
* IRAK4 (129466354): interleukin-1 receptor-associated kinase 4 [K04733; EC 2.7.11.1]
* NFKBIA (129489215): (RefSeq) NF-kappa-B inhibitor alpha [K04734]
* RELA (129469920): transcription factor p65 [K04735]
* IFNGR1 (129474134): interferon gamma receptor 1 [K05132]
* IFNGR2 (129482941): interferon gamma receptor 2 [K05133]
* IL10RA (129479719): interleukin 10 receptor alpha [K05134]
* IL10RB (129482944): interleukin 10 receptor beta [K05135]
* LY96 (129486511): lymphocyte antigen 96 [K05400]
* IL12A (134732931): interleukin 12A [K05406]
* IL12B (129486083): interleukin 12B [K05425]
* IL10 (129458182): interleukin 10 [K05443]
* LAMC1 (129458349): laminin, gamma 1 [K05635]
* LAMB1 (129484886): laminin, beta 1 [K05636]
* LAMA1 (129460318): laminin, alpha 1/2 [K05637]
* LAMA2 (129473317): laminin, alpha 1/2 [K05637]
* ITGB1 (129480791): (RefSeq) integrin beta-1 isoform X2 [K05719]
* LAMA3 (129459302): laminin, alpha 3/5 [K06240]
* LAMA5 (129474296): laminin, alpha 3/5 [K06240]
* LAMA4 (129472279): laminin, alpha 4 [K06241]
* LAMB2 (129482058): laminin, beta 2 [K06243]
* LAMB3 (129458851): laminin, beta 3 [K06244]
* LAMB4 (129484009): laminin, beta 4 [K06245]
* LAMC2 (129458618): laminin, gamma 2 [K06246]
* LAMC3 (129478761): laminin, gamma 3 [K06247]
* 129462537: 3-phosphoinositide-dependent protein kinase 1 isoform X2 [K06276; EC 2.7.11.1]
* 129462538: LOW QUALITY PROTEIN: putative 3-phosphoinositide-dependent protein kinase 2 [K06276; EC 2.7.11.1]
* ITGA6 (129488053): integrin alpha 6 [K06485]
* 129472866: MHC class II antigen [K06752]
* 129472868: MHC class II antigen [K06752]
* 129472884: MHC class II antigen [K06752]
* 129472885: MHC class II antigen [K06752]
* 129472887: MHC class II antigen [K06752]
* 129472888: MHC class II antigen [K06752]
* 129473012: MHC class II antigen [K06752]
* 129473013: MHC class II antigen [K06752]
* 129473271: MHC class II antigen [K06752]
* 129473394: MHC class II antigen [K06752]
* 129473399: MHC class II antigen [K06752]
* 129473414: MHC class II antigen [K06752]
* 129473425: MHC class II antigen [K06752]
* 134735693: MHC class II antigen [K06752]
* IKBKB (129491548): inhibitor of nuclear factor kappa-B kinase subunit beta [K07209; EC 2.7.11.10]
* IKBKG (129476172): inhibitor of nuclear factor kappa-B kinase subunit gamma [K07210]
* CIITA (129462519): MHC class II transactivator [K08060; EC 2.7.11.1]
* 129457780: cytochrome c [K08738]
* 129464216: cytochrome c [K08738]
* 129473235: cytochrome c [K08738]
* 129476232: cytochrome c [K08738]
* 129479615: cytochrome c [K08738]
* 129484990: cytochrome c [K08738]
* 129487637: cytochrome c [K08738]
* 129488785: cytochrome c [K08738]
* CYCS (129490137): cytochrome c [K08738]
* 129492210: cytochrome c [K08738]
* PPIF (129480961): peptidyl-prolyl isomerase F (cyclophilin D) [K09565; EC 5.2.1.8]
* TLR2 (129481156): (RefSeq) toll-like receptor 2 [K10159]
* TLR4 (129478959): (RefSeq) toll-like receptor 4 isoform X1 [K10160]
* JAK1 (129458731): Janus kinase 1 [K11217; EC 2.7.10.2]
* TYK2 (129460409): non-receptor tyrosine-protein kinase TYK2 [K11219; EC 2.7.10.2]
* STAT1 (129488190): signal transducer and activator of transcription 1 [K11220]
* LDLR (129460541): (RefSeq) low-density lipoprotein receptor isoform X3 [K12473]
* NOS2 (129470205): nitric-oxide synthase, inducible [K13241; EC 1.14.13.39]
* TGFB1 (129466443): transforming growth factor beta-1 [K13375]
* TGFB2 (129458165): transforming growth factor beta-2 [K13376]
* TGFB3 (129487631): transforming growth factor beta-3 [K13377]
* IRGM (129486151): immunity-related GTPase family M protein [K14139; EC 3.6.5.-]
* BIRC2 (129479552): baculoviral IAP repeat-containing protein 2/3 [K16060]
* BIRC3 (129479553): baculoviral IAP repeat-containing protein 2/3 [K16060]
* BIRC7 (129474274): baculoviral IAP repeat-containing protein 7/8 [K16061]
* PIK3CG (129484875): (RefSeq) phosphatidylinositol 4,5-bisphosphate 3-kinase catalytic subunit gamma isoform [K21289; EC 2.7.1.153]
* PIK3R5 (129470640): (RefSeq) phosphoinositide 3-kinase regulatory subunit 5 isoform X1 [K21290]
* PIK3R6 (129470641): (RefSeq) phosphoinositide 3-kinase regulatory subunit 6 isoform X11 [K21290]
